Folate biosynthesis - Actinobacillus pleuropneumoniae L20 (serotype 5b)
KEGG pathway apl00790
Organism: Actinobacillus pleuropneumoniae L20 (serotype 5b) (Prokaryotes > Bacteria > other Gammaproteobacteria > Actinobacillus)
Genes are placed on KEGG's reference pathway by orthology. The organism may not use every step.
Class: Metabolism > Metabolism of cofactors and vitamins

[Tetrahydrofolate biosynthesis, GTP => THF (module M00126, complete in this genome)]
1. GTP => Formamidopyrimidine nucleoside triphosphate. GTP + H2O <=> Formamidopyrimidine nucleoside triphosphate (R00428, EC 3.5.4.16). Catalysed by GTP cyclohydrolase IA: folE (APL_0903).
2. Formamidopyrimidine nucleoside triphosphate => 2,5-Diaminopyrimidine nucleoside triphosphate. Formamidopyrimidine nucleoside triphosphate + H2O <=> 2,5-Diaminopyrimidine nucleoside triphosphate + Formate (R05046, EC 3.5.4.16). Catalysed by GTP cyclohydrolase IA: folE.
3. 2,5-Diaminopyrimidine nucleoside triphosphate <=> 2,5-Diamino-6-(5'-triphosphoryl-3',4'-trihydroxy-2'-oxopentyl)-amino-4-oxopyrimidine (R05048, EC 3.5.4.16). Catalysed by GTP cyclohydrolase IA: folE.
4. 2,5-Diamino-6-(5'-triphosphoryl-3',4'-trihydroxy-2'-oxopentyl)-amino-4-oxopyrimidine => 7,8-Dihydroneopterin 3'-triphosphate. 7,8-Dihydroneopterin 3'-triphosphate + H2O <=> 2,5-Diamino-6-(5'-triphosphoryl-3',4'-trihydroxy-2'-oxopentyl)-amino-4-oxopyrimidine (R04639, EC 3.5.4.16). Catalysed by GTP cyclohydrolase IA: folE.
5. 7,8-Dihydroneopterin 3'-triphosphate => Dihydroneopterin phosphate. 7,8-Dihydroneopterin 3'-triphosphate + H2O <=> Dihydroneopterin phosphate + Diphosphate (R04638, EC 3.6.1.67). Catalysed by dihydroneopterin triphosphate diphosphatase: ntpA (APL_1150).
6. Dihydroneopterin phosphate => 7,8-Dihydroneopterin. Reaction R04621. No gene is listed for this step.
7. 7,8-Dihydroneopterin => 6-(Hydroxymethyl)-7,8-dihydropterin. 7,8-Dihydroneopterin <=> Glycolaldehyde + 6-(Hydroxymethyl)-7,8-dihydropterin (R03504, EC 4.1.2.25). Catalysed by 7,8-dihydroneopterin aldolase/epimerase/oxygenase: folB (APL_1342).
8. 6-(Hydroxymethyl)-7,8-dihydropterin => 6-Hydroxymethyl-7,8-dihydropterin diphosphate. ATP + 6-(Hydroxymethyl)-7,8-dihydropterin <=> AMP + 6-Hydroxymethyl-7,8-dihydropterin diphosphate (R03503, EC 2.7.6.3). Catalysed by 2-amino-4-hydroxy-6-hydroxymethyldihydropteridine diphosphokinase: folK (APL_0177).
9. From the product of step 7: 6-(Hydroxymethyl)-7,8-dihydropterin => Dihydropteroate. 6-(Hydroxymethyl)-7,8-dihydropterin + 4-Aminobenzoate <=> Dihydropteroate + H2O (R03066, EC 2.5.1.15). Catalysed by dihydropteroate synthase: folP (APL_1876).
10. From the product of step 8: 6-Hydroxymethyl-7,8-dihydropterin diphosphate => Dihydropteroate. 6-Hydroxymethyl-7,8-dihydropterin diphosphate + 4-Aminobenzoate <=> Diphosphate + Dihydropteroate (R03067, EC 2.5.1.15). Catalysed by dihydropteroate synthase: folP.
11. Dihydropteroate => Dihydrofolate. ATP + Dihydropteroate + L-Glutamate <=> ADP + Orthophosphate + Dihydrofolate (R02237, EC 6.3.2.12, 6.3.2.17). Catalysed by dihydrofolate synthase / folylpolyglutamate synthase: folC (APL_0632).
12. Dihydrofolate <=> Tetrahydrofolate. Tetrahydrofolate + NAD+ <=> Dihydrofolate + NADH + H+ (R00936, EC 1.5.1.3). Catalysed by dihydrofolate reductase: folA (APL_0883). Alternatively: Tetrahydrofolate + NADP+ <=> Dihydrofolate + NADPH + H+ (R00939, EC 1.5.1.3). Catalysed by dihydrofolate reductase: folA.

[PreQ1 biosynthesis, GTP => 7-Aminomethyl-7-deazaguanine (module M00988, complete in this genome)]
1. GTP => Formamidopyrimidine nucleoside triphosphate. Reaction R00428 (folE), as in step 1 of module M00126.
2. Formamidopyrimidine nucleoside triphosphate => 2,5-Diaminopyrimidine nucleoside triphosphate. Reaction R05046 (folE), as in step 2 of module M00126.
3. 2,5-Diaminopyrimidine nucleoside triphosphate => 2,5-Diamino-6-(5'-triphosphoryl-3',4'-trihydroxy-2'-oxopentyl)-amino-4-oxopyrimidine. Reaction R05048 (folE), as in step 3 of module M00126.
4. 2,5-Diamino-6-(5'-triphosphoryl-3',4'-trihydroxy-2'-oxopentyl)-amino-4-oxopyrimidine => 7,8-Dihydroneopterin 3'-triphosphate. Reaction R04639 (folE), as in step 4 of module M00126.
5. 7,8-Dihydroneopterin 3'-triphosphate => 6-Carboxy-5,6,7,8-tetrahydropterin. 7,8-Dihydroneopterin 3'-triphosphate + H2O <=> 6-Carboxy-5,6,7,8-tetrahydropterin + Acetaldehyde + Triphosphate (R09959, EC 4.1.2.50). Catalysed by 6-pyruvoyltetrahydropterin/6-carboxytetrahydropterin synthase: APL_1098.
6. 6-Carboxy-5,6,7,8-tetrahydropterin => 7-Carboxy-7-carbaguanine. 6-Carboxy-5,6,7,8-tetrahydropterin <=> 7-Carboxy-7-carbaguanine + Ammonia (R10002, EC 4.3.99.3). Catalysed by 7-carboxy-7-deazaguanine synthase: APL_1099.
7. 7-Carboxy-7-carbaguanine => 7-Cyano-7-carbaguanine. 2 ATP + Ammonia + 7-Carboxy-7-carbaguanine <=> 2 AMP + 2 Diphosphate + 7-Cyano-7-carbaguanine (R09978, EC 6.3.4.20). Catalysed by 7-cyano-7-deazaguanine synthase: queC (APL_1097).
8. 7-Cyano-7-carbaguanine => 7-Aminomethyl-7-carbaguanine. 7-Aminomethyl-7-carbaguanine + 2 NADP+ <=> 7-Cyano-7-carbaguanine + 2 NADPH + 2 H+ (R07605, EC 1.7.1.13). Catalysed by 7-cyano-7-deazaguanine reductase: queF (APL_0844).

[Further reactions]
  GTP => 2,5-Diamino-6-(5-phospho-D-ribosylamino)pyrimidin-4(3H)-one. GTP + 4 H2O <=> Formate + 2,5-Diamino-6-(5-phospho-D-ribosylamino)pyrimidin-4(3H)-one + 2 Orthophosphate (R00425, EC 3.5.4.25). Catalysed by 3,4-dihydroxy 2-butanone 4-phosphate synthase / GTP cyclohydrolase II: ribA (APL_0384).
  7,8-Dihydroneopterin 3'-triphosphate => 6-Pyruvoyltetrahydropterin. 7,8-Dihydroneopterin 3'-triphosphate <=> 6-Pyruvoyltetrahydropterin + Triphosphate (R04286, EC 4.2.3.12). Catalysed by 6-pyruvoyltetrahydropterin/6-carboxytetrahydropterin synthase: APL_1098.
  GTP => (8S)-3',8-Cyclo-7,8-dihydroguanosine 5'-triphosphate. GTP + S-Adenosyl-L-methionine + Reduced acceptor <=> (8S)-3',8-Cyclo-7,8-dihydroguanosine 5'-triphosphate + 5'-Deoxyadenosine + L-Methionine + Acceptor (R09394, EC 4.1.99.22). Catalysed by GTP 3',8-cyclase: moaA (APL_0690).
  (8S)-3',8-Cyclo-7,8-dihydroguanosine 5'-triphosphate => Precursor Z. (8S)-3',8-Cyclo-7,8-dihydroguanosine 5'-triphosphate + H2O <=> Precursor Z + Diphosphate (R11372, EC 4.6.1.17). Catalysed by cyclic pyranopterin monophosphate synthase: moaC (APL_0691).
  7,8-Dihydroneopterin => 7,8-Dihydroxanthopterin. 7,8-Dihydroneopterin + Oxygen <=> 7,8-Dihydroxanthopterin + Formate + Glycolaldehyde (R11037, EC 1.13.11.81). Catalysed by 7,8-dihydroneopterin aldolase/epimerase/oxygenase: folB.
  7,8-Dihydroneopterin <=> 7,8-Dihydromonapterin (R11073, EC 5.1.99.8). Catalysed by 7,8-dihydroneopterin aldolase/epimerase/oxygenase: folB.
  Dihydrofolate <=> Folate. Dihydrofolate + NAD+ <=> Folate + NADH + H+ (R02235, EC 1.5.1.3). Catalysed by dihydrofolate reductase: folA.
  Folate => Tetrahydrofolate. Tetrahydrofolate + 2 NAD+ <=> Folate + 2 NADH + 2 H+ (R00937, EC 1.5.1.3). Catalysed by dihydrofolate reductase: folA.
  Tetrahydrofolate <=> THF-L-glutamate. ATP + Tetrahydrofolate + L-Glutamate <=> ADP + Orthophosphate + THF-L-glutamate (R00942, EC 6.3.2.17). Catalysed by dihydrofolate synthase / folylpolyglutamate synthase: folC.
  Folate => Tetrahydrofolate. Tetrahydrofolate + 2 NADP+ <=> Folate + 2 NADPH + 2 H+ (R00940, EC 1.5.1.3). Catalysed by dihydrofolate reductase: folA.
  Dihydrofolate <=> Folate. Dihydrofolate + NADP+ <=> Folate + NADPH + H+ (R02236, EC 1.5.1.3). Catalysed by dihydrofolate reductase: folA.
  7,8-Dihydrobiopterin => Tetrahydrobiopterin. Tetrahydrobiopterin + NADP+ <=> 7,8-Dihydrobiopterin + NADPH + H+ (R11765, EC 1.5.1.3). Catalysed by dihydrofolate reductase: folA.
  Chorismate => 4-Amino-4-deoxychorismate. Chorismate + L-Glutamine <=> 4-Amino-4-deoxychorismate + L-Glutamate (R01716, EC 2.6.1.85). Catalysed by para-aminobenzoate synthetase component II: trpG (APL_1147); para-aminobenzoate synthetase component I: pabB (APL_1145).
  4-Amino-4-deoxychorismate => 4-Aminobenzoate. 4-Amino-4-deoxychorismate <=> 4-Aminobenzoate + Pyruvate (R05553, EC 4.1.3.38). Catalysed by 4-amino-4-deoxychorismate lyase: APL_1144.
  THF-polyglutamate <=> THF-polyglutamate. ATP + THF-polyglutamate(n) + L-Glutamate <=> ADP + Orthophosphate + THF-polyglutamate(n+1) (R04241, EC 6.3.2.17). Catalysed by dihydrofolate synthase / folylpolyglutamate synthase: folC.

[Modules complete in this genome]
  Tetrahydrofolate biosynthesis, GTP => THF (M00126)
  Molybdenum cofactor biosynthesis, GTP => molybdenum cofactor (M00880)
  PreQ1 biosynthesis, GTP => 7-Aminomethyl-7-deazaguanine (M00988)
